# Valine, leucine and isoleucine biosynthesis - Hylemonella gracilis
KEGG pathway hgr00290
Organism: Hylemonella gracilis (Prokaryotes > Bacteria > Betaproteobacteria > Hylemonella)
Derived from the reference map by orthology, which does not show that the pathway is active here.
Class: Metabolism > Amino acid metabolism

Valine/isoleucine biosynthesis, pyruvate => valine / 2-oxobutanoate => isoleucine (module M00019, complete in this genome):
(1) Pyruvate => (S)-2-Acetolactate. (S)-2-Acetolactate + CO2 <=> 2 Pyruvate (R00226, EC 2.2.1.6). Catalysed by acetolactate synthase I/II/III large subunit: DW355_15545; acetolactate synthase I/III small subunit: DW355_15540.
(2) (S)-2-Acetolactate <=> 3-Hydroxy-3-methyl-2-oxobutanoic acid (R05071, EC 1.1.1.86). Catalysed by ketol-acid reductoisomerase: DW355_15535.
(3) 3-Hydroxy-3-methyl-2-oxobutanoic acid <=> (R)-2,3-Dihydroxy-3-methylbutanoate. (R)-2,3-Dihydroxy-3-methylbutanoate + NADP+ <=> 3-Hydroxy-3-methyl-2-oxobutanoic acid + NADPH + H+ (R04440, EC 1.1.1.86). Catalysed by ketol-acid reductoisomerase: DW355_15535.
Alternative to steps 2-3: (S)-2-Acetolactate => (R)-2,3-Dihydroxy-3-methylbutanoate. (R)-2,3-Dihydroxy-3-methylbutanoate + NADP+ <=> (S)-2-Acetolactate + NADPH + H+ (R04439, EC 1.1.1.86). Catalysed by ketol-acid reductoisomerase: DW355_15535.
(4) (R)-2,3-Dihydroxy-3-methylbutanoate => 3-Methyl-2-oxobutanoic acid. (R)-2,3-Dihydroxy-3-methylbutanoate <=> 3-Methyl-2-oxobutanoic acid + H2O (R04441, EC 4.2.1.9). Catalysed by dihydroxy-acid dehydratase: DW355_13990, DW355_15435.
(5) 3-Methyl-2-oxobutanoic acid => L-Valine. L-Valine + 2-Oxoglutarate <=> 3-Methyl-2-oxobutanoic acid + L-Glutamate (R01214, EC 2.6.1.42). Catalysed by branched-chain amino acid aminotransferase: DW355_02995.
(6) New starting compound: 2-Oxobutanoate => (S)-2-Aceto-2-hydroxybutanoate. Pyruvate + 2-Oxobutanoate <=> (S)-2-Aceto-2-hydroxybutanoate + CO2 (R08648, EC 2.2.1.6). Catalysed by acetolactate synthase I/II/III large subunit: DW355_15545; acetolactate synthase I/III small subunit: DW355_15540.
(7) (S)-2-Aceto-2-hydroxybutanoate <=> (R)-3-Hydroxy-3-methyl-2-oxopentanoate (R05069, EC 1.1.1.86). Catalysed by ketol-acid reductoisomerase: DW355_15535.
(8) (R)-3-Hydroxy-3-methyl-2-oxopentanoate <=> (R)-2,3-Dihydroxy-3-methylpentanoate. (R)-2,3-Dihydroxy-3-methylpentanoate + NADP+ <=> (R)-3-Hydroxy-3-methyl-2-oxopentanoate + NADPH + H+ (R05068, EC 1.1.1.86). Catalysed by ketol-acid reductoisomerase: DW355_15535.
(9) (R)-2,3-Dihydroxy-3-methylpentanoate => (S)-3-Methyl-2-oxopentanoic acid. (R)-2,3-Dihydroxy-3-methylpentanoate <=> (S)-3-Methyl-2-oxopentanoic acid + H2O (R05070, EC 4.2.1.9). Catalysed by dihydroxy-acid dehydratase: DW355_13990, DW355_15435.
(10) (S)-3-Methyl-2-oxopentanoic acid => L-Isoleucine. L-Isoleucine + 2-Oxoglutarate <=> (S)-3-Methyl-2-oxopentanoic acid + L-Glutamate (R02199, EC 2.6.1.42). Catalysed by branched-chain amino acid aminotransferase: DW355_02995.

Leucine biosynthesis, 2-oxoisovalerate => 2-oxoisocaproate (module M00432, complete in this genome):
(1) 3-Methyl-2-oxobutanoic acid + Acetyl-CoA => alpha-Isopropylmalate. alpha-Isopropylmalate + CoA <=> Acetyl-CoA + 3-Methyl-2-oxobutanoic acid + H2O (R01213, EC 2.3.3.13). Catalysed by 2-isopropylmalate synthase: leuA (DW355_15525).
(2) alpha-Isopropylmalate <=> (2R,3S)-3-Isopropylmalate. alpha-Isopropylmalate <=> 2-Isopropylmaleate + H2O (R03968, EC 4.2.1.33). Catalysed by 3-isopropylmalate/(R)-2-methylmalate dehydratase large subunit: leuC (DW355_09455); 3-isopropylmalate/(R)-2-methylmalate dehydratase small subunit: leuD (DW355_09445). Then: (2R,3S)-3-Isopropylmalate <=> 2-Isopropylmaleate + H2O (R04001, EC 4.2.1.33). Catalysed by 3-isopropylmalate/(R)-2-methylmalate dehydratase large subunit: leuC; 3-isopropylmalate/(R)-2-methylmalate dehydratase small subunit: leuD.
(3) (2R,3S)-3-Isopropylmalate => 4-Methyl-2-oxopentanoate. (2R,3S)-3-Isopropylmalate + NAD+ <=> (2S)-2-Isopropyl-3-oxosuccinate + NADH + H+ (R04426, EC 1.1.1.85). Catalysed by 3-isopropylmalate dehydrogenase: leuB (DW355_09440). Then: 4-Methyl-2-oxopentanoate + CO2 <=> (2S)-2-Isopropyl-3-oxosuccinate (R01652). Non-enzymatic.

Isoleucine biosynthesis, pyruvate => 2-oxobutanoate (module M00535, partly present):
(1) Pyruvate => (R)-2-Methylmalate. Reaction R07399. No gene is listed for this step.
(2) (R)-2-Methylmalate => 2-Methylmaleate. (R)-2-Methylmalate <=> 2-Methylmaleate + H2O (R03896, EC 4.2.1.35). Catalysed by 3-isopropylmalate/(R)-2-methylmalate dehydratase large subunit: leuC; 3-isopropylmalate/(R)-2-methylmalate dehydratase small subunit: leuD.
(3) 2-Methylmaleate => D-erythro-3-Methylmalate. 2-Methylmaleate + H2O <=> D-erythro-3-Methylmalate (R03898, EC 4.2.1.35). Catalysed by 3-isopropylmalate/(R)-2-methylmalate dehydratase large subunit: leuC; 3-isopropylmalate/(R)-2-methylmalate dehydratase small subunit: leuD.
(4) D-erythro-3-Methylmalate => 2-Oxobutanoate. 2-Oxobutanoate + CO2 + NADH + H+ <=> D-erythro-3-Methylmalate + NAD+ (R00994, EC 1.1.1.85). Catalysed by 3-isopropylmalate dehydrogenase: leuB.

Further reactions:
L-Threonine => 2-Oxobutanoate. L-Threonine <=> 2-Oxobutanoate + Ammonia (R00996, EC 4.3.1.19). Catalysed by threonine dehydratase: ilvA (DW355_07600); L-serine/L-threonine ammonia-lyase: DW355_05170.
3-Methyl-2-oxobutanoic acid <=> L-Valine. L-Valine + Pyruvate <=> 3-Methyl-2-oxobutanoic acid + L-Alanine (R01215, EC 2.6.1.66). Catalysed by alanine-synthesizing transaminase: DW355_14355.
L-Leucine <=> 4-Methyl-2-oxopentanoate. L-Leucine + 2-Oxoglutarate <=> 4-Methyl-2-oxopentanoate + L-Glutamate (R01090, EC 2.6.1.42). Catalysed by branched-chain amino acid aminotransferase: DW355_02995.

Modules complete in this genome:
Valine/isoleucine biosynthesis, pyruvate => valine / 2-oxobutanoate => isoleucine (M00019)
Isoleucine biosynthesis, threonine => 2-oxobutanoate => isoleucine (M00570)
Leucine biosynthesis, 2-oxoisovalerate => 2-oxoisocaproate (M00432)
